Organism: Mus musculus (translated from human by orthology)
Evidence: text mining, prediction, high-throughput screens or automatic expansion of pathway diagrams; not curated as such by hand

Text-mined or predicted regulation:
- Transcription factors without a cited paper, each regulates transcription of [this gene product]: Ctcf, E2f1, Esr1, Foxa1, Gata2, Gata3, Tfap2c [PAZAR, DoRothEA confidence D]

Target: Armcx4
Identifier: E9PWM3